Organism: Petropleomorpha daqingensis. Proteins placed by automatic annotation (unreviewed entries).

Sub-pathway: UDP-N-acetyl-alpha-D-glucosamine from N-acetyl-alpha-D-glucosamine 1-phosphate
Step 1 of 1: UDP-N-acetylglucosamine diphosphorylase (EC 2.7.7.23); glucosamine-1-phosphate N-acetyltransferase (EC 2.3.1.157). Genes: glmU (GGQ55_002526, A0A853CIY8)
  N-acetyl-alpha-D-glucosamine 1-phosphate + UTP + H(+) = UDP-N-acetyl-alpha-D-glucosamine + diphosphate [RHEA:13509]
  alpha-D-glucosamine 1-phosphate + acetyl-CoA = N-acetyl-alpha-D-glucosamine 1-phosphate + CoA + H(+) [RHEA:13725]

Pathway: UDP-N-acetyl-alpha-D-glucosamine biosynthesis (nucleotide-sugar biosynthesis) in Petropleomorpha daqingensis.
